# Cellular respiration > oxidative phosphorylation > NADH dehydrogenase complex > non-core modules > beta subcomplex > component NDUFB10

Organism: Actinidia chinensis
Source: MapMan bin assignment (PLAZA 5.0)

Genes assigned to this bin (1):
- Actinidia35087

Identifier: 2.4.1.4.2.8
Parent bin: Cellular respiration > oxidative phosphorylation > NADH dehydrogenase complex > non-core modules > beta subcomplex
